Pathway: Polycomb repressive complex - Medicago truncatula (barrel medic)
KEGG pathway mtr03083
Organism: Medicago truncatula (barrel medic) (Eukaryotes > Plants > Eudicots > Pea family)
Derived from the reference map by orthology, which does not show that the pathway is active here.
Class: Genetic Information Processing > Chromosome

Genes
  11427647: histone-lysine N-methyltransferase EZA1 isoform X1 [K11430; EC 2.1.1.356]
  25482354: polycomb group protein FIE1 [K11462]
  11407768: WD-40 repeat-containing protein MSI1 [K10752]
  11435298: WD-40 repeat-containing protein MSI4 [K10752]
  11437707: WD-40 repeat-containing protein MSI4 [K10752]
  11440234: WD-40 repeat-containing protein MSI3 [K10752]
  11431731: probable UDP-N-acetylglucosamine--peptide N-acetylglucosaminyltransferase SEC isoform X1 [K09667; EC 2.4.1.255]
  25483793: probable UDP-N-acetylglucosamine--peptide N-acetylglucosaminyltransferase SPINDLY [K09667; EC 2.4.1.255]
  11428489: glutamic acid-rich protein [K10695; EC 2.3.2.27]
  25487685: putative E3 ubiquitin-protein ligase RING1a [K10695; EC 2.3.2.27]
  25493116: putative E3 ubiquitin-protein ligase RING1a isoform X1 [K10695; EC 2.3.2.27]
  11420397: ubiquitin-conjugating enzyme E2-17 kDa [K06689; EC 2.3.2.23]
  [EC:2.3.2.23]
  11432845: ubiquitin-conjugating enzyme E2-17 kDa [K06689; EC 2.3.2.23]
  11436401: ubiquitin-conjugating enzyme E2-17 kDa [K06689; EC 2.3.2.23]
  11437634: ubiquitin-conjugating enzyme E2-17 kDa isoform X1 [K06689; EC 2.3.2.23]
  11443623: ubiquitin-conjugating enzyme E2 28 [K06689; EC 2.3.2.23]
  25501549: ubiquitin-conjugating enzyme E2 10 [K06689; EC 2.3.2.23]
  11435669: ubiquitin carboxyl-terminal hydrolase 2 [K11844; EC 3.4.19.12]
  11408483: SKP1-like protein 1A [K03094]
  11414605: SKP1-like protein 1A [K03094]
  11418787: SKP1-like protein 1 [K03094]
  11423233: SKP1-like protein 1A [K03094]
  11424737: SKP1-like protein 14 [K03094]
  11425582: SKP1-like protein 1B [K03094]
  11425732: SKP1-like protein 1A [K03094]
  11426194: SKP1-like protein 1A [K03094]
  11429415: SKP1-like protein 1B [K03094]
  11429668: SKP1-like protein 1A [K03094]
  11430287: SKP1-like protein 1B [K03094]
  11432881: SKP1-like protein 1A [K03094]
  11433393: SKP1-like protein 1A [K03094]
  11434250: SKP1-like protein 1A [K03094]
  11435518: SKP1-like protein 14 [K03094]
  11438280: SKP1-like protein 1B isoform X1 [K03094]
  11443849: SKP1-like protein 11 [K03094]
  11445600: SKP1-like protein 1B [K03094]
  11446057: SKP1-like protein 14 [K03094]
  25485612: SKP1-like protein 1A [K03094]
  25490092: SKP1-like protein 1A [K03094]
  25491492: SKP1-like protein 1A [K03094]
  25491808: SKP1-like protein 14 [K03094]
  25491809: SKP1-like protein 1B [K03094]
  25499058: SKP1-like protein 1 [K03094]
  25499060: SKP1-like protein 1B [K03094]
  25499062: SKP1-like protein 1B [K03094]
  25499072: SKP1-like protein 1A [K03094]
  25499079: SKP1-like protein 1B [K03094]
  25499080: SKP1-like protein 1B [K03094]
  25502753: SKP1-like protein 1A [K03094]
  11418867: ubiquitin carboxyl-terminal hydrolase 12 isoform X4 [K11838; EC 3.4.19.12]
  11432456: ubiquitin carboxyl-terminal hydrolase 13-like [K11838; EC 3.4.19.12]
  11432874: ubiquitin carboxyl-terminal hydrolase 13 [K11838; EC 3.4.19.12]
  11443023: ubiquitin carboxyl-terminal hydrolase 13 isoform X1 [K11838; EC 3.4.19.12]
  11430161: casein kinase II subunit beta-1 isoform X2 [K03115]
  25493577: casein kinase II subunit beta-1 isoform X2 [K03115]
  11437531: WD repeat-containing protein LWD1 [K11805]
  11440452: protein TRANSPARENT TESTA GLABRA 1 [K11805]
  11412335: uncharacterized protein LOC11412335 [K14827]
  25499481: testis-expressed protein 10 homolog [K14827]
  11424409: histone acetyltransferase HAC12 [K04498; EC 2.3.1.48]
  11431522: histone acetyltransferase HAC12 [K04498; EC 2.3.1.48]
  11440123: histone acetyltransferase HAC1 [K04498; EC 2.3.1.48]
  120579456: histone acetyltransferase HAC12-like [K04498; EC 2.3.1.48]
  120575786: transcription factor-like protein DPB [K04683]
  25492895: transcription factor-like protein DPB isoform X1 [K04683]
  25492896: transcription factor-like protein DPB isoform X1 [K04683]
  11409011: COMPASS-like H3K4 histone methylase component WDR5A [K14963]
  11429561: COMPASS-like H3K4 histone methylase component WDR5B [K14963]
  11414050: histone deacetylase 6 [K06067; EC 3.5.1.98]
  11446252: histone deacetylase 9 isoform X1 [K06067; EC 3.5.1.98]
  25490343: histone deacetylase 19 [K06067; EC 3.5.1.98]
  25494460: histone deacetylase 19 [K06067; EC 3.5.1.98]
